Myo-inositol degradation into D-glucuronate in Phaeomoniella chlamydospora

Class: Polyol metabolism. Proteins placed by automatic annotation (unreviewed entries).

Sub-pathway: D-glucuronate from myo-inositol
Step 1 of 1: inositol oxygenase (EC 1.13.99.1). Genes: UCRPC4_g06916 (A0A0G2DRV3)
  myo-inositol + O2 = D-glucuronate + H2O + H(+) [RHEA:23696]
